Fatty acid beta-oxidation in Caldilinea aerophila DSM 14535 = NBRC 104270

Class: Lipid metabolism. Proteins placed by automatic annotation (unreviewed entries).

Member: 3-hydroxyacyl-CoA dehydrogenase (EC 1.1.1.35). Genes: fadN (CLDAP_10720, I0I1H4)
  a (3S)-3-hydroxyacyl-CoA + NAD(+) = a 3-oxoacyl-CoA + NADH + H(+) [RHEA:22432]
